Clusters of the STRING functional association network
Organism: Kuraishia capsulata CBS 1993
Each line gives the genes, then the name.

W6MGU1_9ASCO, W6MHA7_9ASCO, W6MHW2_9ASCO, W6MIX8_9ASCO, W6MJ53_9ASCO, W6MJT0_9ASCO, W6MJU5_9ASCO, W6MK88_9ASCO, W6MKZ7_9ASCO, W6MM69_9ASCO, W6MP21_9ASCO, W6MQA5_9ASCO, W6MQK9_9ASCO, W6MQP1_9ASCO, W6MRI4_9ASCO, W6MTQ6_9ASCO, W6MU20_9ASCO, W6MV22_9ASCO, W6MVV7_9ASCO, W6MXF5_9ASCO, W6MXJ2_9ASCO -> Mixed, incl. Alpha/beta hydrolase fold, and Fumarylacetoacetase-like, C-terminal
W6MIX8_9ASCO, W6MJU5_9ASCO, W6MKZ7_9ASCO, W6MM69_9ASCO, W6MP21_9ASCO, W6MQA5_9ASCO, W6MQK9_9ASCO, W6MQP1_9ASCO, W6MTQ6_9ASCO, W6MU20_9ASCO, W6MVV7_9ASCO, W6MXJ2_9ASCO -> Mixed, incl. Fumarylacetoacetase-like, C-terminal, and Alpha/beta hydrolase fold
W6MIX8_9ASCO, W6MKZ7_9ASCO, W6MQA5_9ASCO, W6MVV7_9ASCO, W6MXJ2_9ASCO -> Mixed, incl. Partial AB-hydrolase lipase domain, and Fumarylacetoacetase-like, C-terminal
W6MGU1_9ASCO, W6MHA7_9ASCO, W6MJT0_9ASCO, W6MRI4_9ASCO, W6MV22_9ASCO -> Mixed, incl. HAD-superfamily hydrolase, subfamily IIA, CECR5, and FAD binding domain
W6MGM7_9ASCO, W6MJ35_9ASCO, W6MNH0_9ASCO, W6MQF4_9ASCO, W6MSG1_9ASCO, W6MTA8_9ASCO -> Mixed, incl. Haloacid dehalogenase-like hydrolase, and Ether hydrolase activity
BNA1, W6MI91_9ASCO, W6MJ62_9ASCO, W6MK64_9ASCO, W6MKR9_9ASCO, W6ML02_9ASCO, W6MLV9_9ASCO, W6MN18_9ASCO, W6MN80_9ASCO, W6MNA9_9ASCO, BNA5, W6MQ90_9ASCO, W6MQT7_9ASCO, W6MQX5_9ASCO, BNA4, W6MRG9_9ASCO, W6MS06_9ASCO, W6MSC4_9ASCO, W6MU00_9ASCO, W6MW99_9ASCO, W6MWA5_9ASCO, W6MWA9_9ASCO, W6MWQ5_9ASCO, W6MWY4_9ASCO, W6MWY8_9ASCO, W6MX01_9ASCO -> Mixed, incl. Alpha/beta hydrolase fold-3, and Tryptophan catabolic process
W6MI91_9ASCO, W6MJ62_9ASCO, W6MKR9_9ASCO, W6ML02_9ASCO, W6MLV9_9ASCO, W6MN18_9ASCO, W6MN80_9ASCO, W6MNA9_9ASCO, W6MQT7_9ASCO, W6MS06_9ASCO, W6MSC4_9ASCO, W6MWA5_9ASCO, W6MWA9_9ASCO, W6MWY4_9ASCO -> Mixed, incl. Alpha/beta hydrolase fold-3, and Flavin monooxygenase FMO
W6MI91_9ASCO, W6MKR9_9ASCO, W6ML02_9ASCO, W6MNA9_9ASCO, W6MSC4_9ASCO, W6MWA9_9ASCO -> Flavin-binding monooxygenase-like, and Alpha/beta hydrolase fold
BNA1, BNA5, BNA4, W6MW99_9ASCO, W6MWQ5_9ASCO -> Tryptophan catabolic process
W6MIE1_9ASCO, COQ7, COQ4, COQ5, COQ6, COQ2, W6MQP8_9ASCO, W6MTM7_9ASCO, COQ3, W6MVV2_9ASCO -> Ubiquinone biosynthesis, and ABC1 atypical kinase-like domain
W6MIE1_9ASCO, COQ5, COQ6, COQ2, COQ3 -> Ubiquinone biosynthesis
W6MKN7_9ASCO, W6MRP7_9ASCO, W6MTQ7_9ASCO, W6MVI2_9ASCO, W6MX76_9ASCO -> DAHP synthase, class 1, and Peroxisome biogenesis factor 2/10
W6MF40_9ASCO, W6MF91_9ASCO, W6MG15_9ASCO, W6MG85_9ASCO, W6MGI8_9ASCO, W6MGM0_9ASCO, W6MGV1_9ASCO, W6MH18_9ASCO, W6MHC1_9ASCO, W6MHU0_9ASCO, W6MI52_9ASCO, W6MI60_9ASCO, W6MIJ1_9ASCO, W6MIR8_9ASCO, W6MIU9_9ASCO, W6MIV4_9ASCO, W6MJ10_9ASCO, W6MJ96_9ASCO, W6MJT3_9ASCO, W6MK21_9ASCO, W6MKS6_9ASCO, W6MKY5_9ASCO, W6MLD4_9ASCO, W6MLR0_9ASCO, W6MLT1_9ASCO, W6MM60_9ASCO, W6MM64_9ASCO, W6MME1_9ASCO, W6MN02_9ASCO, W6MN56_9ASCO, W6MNF1_9ASCO, RBK1, W6MPN2_9ASCO, W6MPP2_9ASCO, W6MPQ1_9ASCO, W6MPR5_9ASCO, W6MPY2_9ASCO, W6MQ88_9ASCO, W6MQW1_9ASCO, W6MR00_9ASCO, W6MRD9_9ASCO, W6MRY5_9ASCO, W6MSU9_9ASCO, W6MT04_9ASCO, W6MTC8_9ASCO, W6MTJ5_9ASCO, W6MTQ9_9ASCO, W6MU70_9ASCO, W6MUP1_9ASCO, W6MV67_9ASCO, W6MV76_9ASCO, W6MV99_9ASCO, W6MVT3_9ASCO, W6MX09_9ASCO, W6MX11_9ASCO, W6MXH7_9ASCO, W6MXM5_9ASCO -> Pentose phosphate pathway, and Glycolysis
W6MF91_9ASCO, W6MG15_9ASCO, W6MG85_9ASCO, W6MGM0_9ASCO, W6MGV1_9ASCO, W6MI52_9ASCO, W6MI60_9ASCO, W6MIJ1_9ASCO, W6MIU9_9ASCO, W6MIV4_9ASCO, W6MJ10_9ASCO, W6MJ96_9ASCO, W6MJT3_9ASCO, W6MK21_9ASCO, W6MKS6_9ASCO, W6MKY5_9ASCO, W6MLD4_9ASCO, W6MLR0_9ASCO, W6MLT1_9ASCO, W6MM60_9ASCO, W6MM64_9ASCO, W6MME1_9ASCO, W6MN02_9ASCO, W6MN56_9ASCO, W6MNF1_9ASCO, W6MPN2_9ASCO, W6MPP2_9ASCO, W6MPQ1_9ASCO, W6MPR5_9ASCO, W6MPY2_9ASCO, W6MQ88_9ASCO, W6MQW1_9ASCO, W6MRD9_9ASCO, W6MRY5_9ASCO, W6MSU9_9ASCO, W6MT04_9ASCO, W6MTC8_9ASCO, W6MTJ5_9ASCO, W6MTQ9_9ASCO, W6MU70_9ASCO, W6MUP1_9ASCO, W6MV67_9ASCO, W6MV76_9ASCO, W6MV99_9ASCO, W6MX09_9ASCO, W6MX11_9ASCO, W6MXH7_9ASCO, W6MXM5_9ASCO -> Glycolysis, and Pentose-phosphate shunt
W6MG15_9ASCO, W6MG85_9ASCO, W6MGM0_9ASCO, W6MI52_9ASCO, W6MI60_9ASCO, W6MIU9_9ASCO, W6MIV4_9ASCO, W6MJ10_9ASCO, W6MJT3_9ASCO, W6MK21_9ASCO, W6MKS6_9ASCO, W6MLD4_9ASCO, W6MLR0_9ASCO, W6MLT1_9ASCO, W6MM60_9ASCO, W6MM64_9ASCO, W6MN56_9ASCO, W6MNF1_9ASCO, W6MPN2_9ASCO, W6MPP2_9ASCO, W6MPQ1_9ASCO, W6MPR5_9ASCO, W6MPY2_9ASCO, W6MQ88_9ASCO, W6MQW1_9ASCO, W6MT04_9ASCO, W6MTC8_9ASCO, W6MTJ5_9ASCO, W6MTQ9_9ASCO, W6MUP1_9ASCO, W6MV99_9ASCO, W6MX09_9ASCO, W6MXM5_9ASCO -> Glycolysis, and Insulin effects increased synthesis of Xylulose-5-Phosphate
W6MGM0_9ASCO, W6MI60_9ASCO, W6MIU9_9ASCO, W6MIV4_9ASCO, W6MK21_9ASCO, W6MKS6_9ASCO, W6MLD4_9ASCO, W6MM60_9ASCO, W6MM64_9ASCO, W6MN56_9ASCO, W6MNF1_9ASCO, W6MPN2_9ASCO, W6MPQ1_9ASCO, W6MPR5_9ASCO, W6MPY2_9ASCO, W6MTC8_9ASCO, W6MTJ5_9ASCO, W6MTQ9_9ASCO, W6MUP1_9ASCO, W6MX09_9ASCO -> Glycolytic process, and Insulin effects increased synthesis of Xylulose-5-Phosphate
W6MGM0_9ASCO, W6MI60_9ASCO, W6MIU9_9ASCO, W6MIV4_9ASCO, W6MK21_9ASCO, W6MKS6_9ASCO, W6MM60_9ASCO, W6MM64_9ASCO, W6MN56_9ASCO, W6MNF1_9ASCO, W6MPQ1_9ASCO, W6MPY2_9ASCO, W6MTC8_9ASCO, W6MX09_9ASCO -> Glycolytic process
W6MI60_9ASCO, W6MIU9_9ASCO, W6MIV4_9ASCO, W6MN56_9ASCO, W6MNF1_9ASCO, W6MPQ1_9ASCO -> Glucose metabolic process
W6MGM0_9ASCO, W6MKS6_9ASCO, W6MM64_9ASCO, W6MPY2_9ASCO, W6MTC8_9ASCO -> Allosteric enzyme, and Glucan 1,4-alpha-glucosidase activity
W6MG15_9ASCO, W6MG85_9ASCO, W6MJ10_9ASCO, W6MJT3_9ASCO, W6MLT1_9ASCO, W6MPP2_9ASCO, W6MQ88_9ASCO, W6MT04_9ASCO, W6MV99_9ASCO, W6MXM5_9ASCO -> 6-phosphofructo-2-kinase, and Hexokinase
W6MJ10_9ASCO, W6MJT3_9ASCO, W6MPP2_9ASCO, W6MT04_9ASCO, W6MXM5_9ASCO -> Sugar-phosphatase activity, and Hexokinase
W6MF91_9ASCO, W6MIJ1_9ASCO, W6MKY5_9ASCO, W6MME1_9ASCO, W6MN02_9ASCO, W6MRD9_9ASCO, W6MRY5_9ASCO, W6MSU9_9ASCO, W6MU70_9ASCO, W6MV76_9ASCO, W6MXH7_9ASCO -> Pentose-phosphate shunt, and D-gluconate metabolic process
W6MN02_9ASCO, W6MRD9_9ASCO, W6MSU9_9ASCO, W6MU70_9ASCO, W6MV76_9ASCO -> Mixed, incl. Racemase and epimerase activity, acting on carbohydrates and derivatives, and Carbohydrate kinase, FGGY, C-terminal
W6MF91_9ASCO, W6MIJ1_9ASCO, W6MKY5_9ASCO, W6MME1_9ASCO, W6MRY5_9ASCO -> 6-Phosphogluconolactonase, and D-gluconate metabolic process
W6MF40_9ASCO, W6MGI8_9ASCO, W6MH18_9ASCO, RBK1, W6MR00_9ASCO -> Ribose-phosphate pyrophosphokinase, and Inosine catabolic process
W6MF55_9ASCO, W6MFR6_9ASCO, W6MHM0_9ASCO, W6MHR2_9ASCO, W6MI40_9ASCO, W6MJA4_9ASCO, W6MJF1_9ASCO, W6MNT4_9ASCO, W6MP29_9ASCO, W6MPK2_9ASCO, W6MQ04_9ASCO, W6MR76_9ASCO, W6MRS1_9ASCO, W6MSF9_9ASCO, W6MSV3_9ASCO, W6MTH1_9ASCO, W6MU84_9ASCO, W6MVH6_9ASCO, W6MWF3_9ASCO, W6MXL3_9ASCO -> Glycogen metabolism, and Trehalose metabolic process
W6MFR6_9ASCO, W6MHM0_9ASCO, W6MJA4_9ASCO, W6MJF1_9ASCO, W6MNT4_9ASCO, W6MQ04_9ASCO, W6MR76_9ASCO, W6MRS1_9ASCO, W6MSF9_9ASCO, W6MTH1_9ASCO, W6MVH6_9ASCO, W6MXL3_9ASCO -> Glycogen metabolism, and Glycosyl transferases group 1
W6MFR6_9ASCO, W6MR76_9ASCO, W6MRS1_9ASCO, W6MSF9_9ASCO, W6MTH1_9ASCO, W6MVH6_9ASCO, W6MXL3_9ASCO -> Glycogen biosynthetic process, and Galactose catabolism
W6MI40_9ASCO, W6MP29_9ASCO, W6MPK2_9ASCO, W6MSV3_9ASCO, W6MU84_9ASCO -> Trehalose metabolic process
W6MGB7_9ASCO, W6MLV1_9ASCO, W6MM34_9ASCO, W6MPJ5_9ASCO, W6MU52_9ASCO -> Synthesis of UDP-N-acetyl-glucosamine
W6MMM3_9ASCO, W6MN75_9ASCO, W6MPK4_9ASCO, W6MT46_9ASCO, W6MT54_9ASCO -> glycerol-3-phosphate metabolic process, and Aquaporin-like
W6MGG6_9ASCO, W6MHI1_9ASCO, W6MJ00_9ASCO, W6MM25_9ASCO, W6MMH4_9ASCO, W6MMU9_9ASCO, W6MQ24_9ASCO, W6MQY6_9ASCO, W6MQZ8_9ASCO, W6MT78_9ASCO, W6MTW6_9ASCO, W6MUG2_9ASCO -> Mixed, incl. Other glycan degradation, and Glycosyl hydrolase family 1
W6MHI1_9ASCO, W6MJ00_9ASCO, W6MM25_9ASCO, W6MMH4_9ASCO, W6MQZ8_9ASCO, W6MT78_9ASCO, W6MUG2_9ASCO -> Mixed, incl. Beta-mannosidase activity, and CS/DS degradation
W6MFG4_9ASCO, W6MG98_9ASCO, W6MGH7_9ASCO, W6MGN4_9ASCO, W6MH35_9ASCO, W6MHC5_9ASCO, W6MHL5_9ASCO, W6MHM1_9ASCO, W6MHN2_9ASCO, W6MHP9_9ASCO, W6MHV3_9ASCO, W6MII5_9ASCO, W6MII8_9ASCO, W6MIM1_9ASCO, W6MKF9_9ASCO, W6MKI7_9ASCO, W6MKJ7_9ASCO, W6MKP3_9ASCO, W6ML80_9ASCO, HER2, W6MLE9_9ASCO, W6MLF5_9ASCO, W6MMD6_9ASCO, W6MMR9_9ASCO, W6MMW7_9ASCO, W6MN13_9ASCO, W6MN78_9ASCO, W6MNH4_9ASCO, W6MP78_9ASCO, W6MPQ5_9ASCO, W6MQ40_9ASCO, PET112, W6MQE8_9ASCO, W6MQM2_9ASCO, W6MQN1_9ASCO, W6MQP6_9ASCO, W6MRH0_9ASCO, W6MSD6_9ASCO, W6MSE8_9ASCO, W6MSY3_9ASCO, W6MT23_9ASCO, W6MTG9_9ASCO, W6MTJ2_9ASCO, W6MTS8_9ASCO, W6MUC5_9ASCO, W6MUF9_9ASCO, W6MUS6_9ASCO, W6MVX7_9ASCO, W6MWP8_9ASCO, W6MXB3_9ASCO, W6MXF8_9ASCO, W6MXP6_9ASCO, W6MXU8_9ASCO -> Mixed, incl. Amidase activity, and O2/CO2 exchange in erythrocytes
W6MFG4_9ASCO, W6MGH7_9ASCO, W6MGN4_9ASCO, W6MH35_9ASCO, W6MHP9_9ASCO, W6MHV3_9ASCO, W6MII8_9ASCO, W6MIM1_9ASCO, W6MKF9_9ASCO, W6MKP3_9ASCO, W6ML80_9ASCO, W6MLE9_9ASCO, W6MLF5_9ASCO, W6MMD6_9ASCO, W6MMR9_9ASCO, W6MN78_9ASCO, W6MNH4_9ASCO, W6MP78_9ASCO, W6MPQ5_9ASCO, W6MQM2_9ASCO, W6MQP6_9ASCO, W6MSY3_9ASCO, W6MT23_9ASCO, W6MTJ2_9ASCO, W6MUC5_9ASCO, W6MWP8_9ASCO, W6MXB3_9ASCO, W6MXU8_9ASCO -> Mixed, incl. O2/CO2 exchange in erythrocytes, and De novo UMP biosynthetic process
W6MFG4_9ASCO, W6MGH7_9ASCO, W6MGN4_9ASCO, W6MH35_9ASCO, W6MHP9_9ASCO, W6MHV3_9ASCO, W6MII8_9ASCO, W6MIM1_9ASCO, W6MKF9_9ASCO, W6MKP3_9ASCO, W6ML80_9ASCO, W6MLE9_9ASCO, W6MMD6_9ASCO, W6MMR9_9ASCO, W6MNH4_9ASCO, W6MP78_9ASCO, W6MQM2_9ASCO, W6MQP6_9ASCO, W6MSY3_9ASCO, W6MT23_9ASCO, W6MTJ2_9ASCO, W6MUC5_9ASCO, W6MWP8_9ASCO -> Mixed, incl. O2/CO2 exchange in erythrocytes, and De novo UMP biosynthetic process
W6MFG4_9ASCO, W6MH35_9ASCO, W6MHP9_9ASCO, W6MHV3_9ASCO, W6MKP3_9ASCO, W6MLE9_9ASCO, W6MNH4_9ASCO, W6MQP6_9ASCO, W6MSY3_9ASCO, W6MUC5_9ASCO, W6MWP8_9ASCO -> De novo UMP biosynthetic process, and O2/CO2 exchange in erythrocytes
W6MH35_9ASCO, W6MHP9_9ASCO, W6MHV3_9ASCO, W6MKP3_9ASCO, W6MNH4_9ASCO, W6MQP6_9ASCO -> Dihydroorotase activity, and Carbamoyl-phosphate synthase, small subunit
W6MFB0_9ASCO, W6MFM2_9ASCO, W6MFR8_9ASCO, W6MFS5_9ASCO, W6MGL5_9ASCO, W6MIM0_9ASCO, W6MIP4_9ASCO, W6MIU7_9ASCO, SHE3, W6MJ69_9ASCO, W6MJJ5_9ASCO, W6MJT5_9ASCO, W6MJW0_9ASCO, W6MJW9_9ASCO, W6MKS1_9ASCO, W6MKU6_9ASCO, W6MLS9_9ASCO, W6MMF1_9ASCO, W6MMI9_9ASCO, W6MNE5_9ASCO, W6MNI7_9ASCO, W6MQ27_9ASCO, W6MQM3_9ASCO, W6MQR4_9ASCO, W6MR21_9ASCO, W6MSE7_9ASCO, W6MSU1_9ASCO, W6MT70_9ASCO, W6MU57_9ASCO, W6MUZ6_9ASCO, W6MWU1_9ASCO, W6MXC3_9ASCO -> Mixed, incl. EF-hand domain, and IQ motif, EF-hand binding site
W6MIM1_9ASCO, W6ML80_9ASCO, W6MMD6_9ASCO, W6MMR9_9ASCO, W6MQM2_9ASCO, W6MTJ2_9ASCO -> O2/CO2 exchange in erythrocytes, and Nitric oxide metabolic process
